Organism: Mus musculus (translated from human by orthology)
Evidence: text mining, prediction, high-throughput screens or automatic expansion of pathway diagrams; not curated as such by hand

Text-mined or predicted regulation:
- Transcription factors without a cited paper, each regulates transcription of [this gene product]: Ets1, Foxa1, Hnf4a, Mitf, Tfap2c [PAZAR, DoRothEA confidence D]; Stat1 [ARACNe-GTEx, ENCODE-proximal, PAZAR, DoRothEA confidence D]

Target: Dtx3l
Identifier: Q3UIR3
Protein name: E3 ubiquitin-protein ligase DTX3L